A KEGG organism pathway
Organism: Mesomycoplasma lagogenitalium (Prokaryotes > Bacteria > Mycoplasmatota > Mesomycoplasma)
The steps and any description are KEGG's general ones. This genome's genes are matched to them by orthology.
Only part of this genome's gene assignments is listed here.

## Reaction sequence 1 (genes listed for only part of it)
1. alpha-D-Glucose => alpha-D-Glucose 6-phosphate. Reaction R01786 or R02189 or R09085.
2. alpha-D-Glucose 6-phosphate <=> D-Fructose 6-phosphate. Reaction R13199.
3. D-Fructose 6-phosphate => D-Fructose 1,6-bisphosphate. ATP + D-Fructose 6-phosphate <=> ADP + D-Fructose 1,6-bisphosphate (R00756, EC 2.7.1.11). Catalysed by 6-phosphofructokinase 1: pfkA (QEG99_01270).
4. D-Fructose 1,6-bisphosphate <=> Glycerone phosphate + D-Glyceraldehyde 3-phosphate (R01068, EC 4.1.2.13). Catalysed by fructose-bisphosphate aldolase, class II: fba (QEG99_00360).
5. Glycerone phosphate <=> D-Glyceraldehyde 3-phosphate. D-Glyceraldehyde 3-phosphate <=> Glycerone phosphate (R01015, EC 5.3.1.1). Catalysed by triosephosphate isomerase (TIM): tpiA (QEG99_01030).
6. D-Glyceraldehyde 3-phosphate <=> 3-Phospho-D-glyceroyl phosphate. D-Glyceraldehyde 3-phosphate + Orthophosphate + NAD+ <=> 3-Phospho-D-glyceroyl phosphate + NADH + H+ (R01061, EC 1.2.1.12). Catalysed by glyceraldehyde 3-phosphate dehydrogenase (phosphorylating): gap (QEG99_02755).
7. 3-Phospho-D-glyceroyl phosphate <=> 3-Phospho-D-glycerate. Reaction R01512.
8. 3-Phospho-D-glycerate <=> 2-Phospho-D-glycerate. 2-Phospho-D-glycerate <=> 3-Phospho-D-glycerate (R01518, EC 5.4.2.12). Catalysed by 2,3-bisphosphoglycerate-independent phosphoglycerate mutase: gpmI (QEG99_00215).
9. 2-Phospho-D-glycerate <=> Phosphoenolpyruvate. 2-Phospho-D-glycerate <=> Phosphoenolpyruvate + H2O (R00658, EC 4.2.1.11). Catalysed by enolase 1/2/3: eno (QEG99_04010).
10. Phosphoenolpyruvate => Pyruvate. ATP + Pyruvate <=> ADP + Phosphoenolpyruvate (R00200, EC 2.7.1.40). Catalysed by pyruvate kinase: pyk (QEG99_01790).

## Further reactions
Pyruvate + Thiamin diphosphate => 2-(alpha-Hydroxyethyl)thiamine diphosphate. Pyruvate + Thiamin diphosphate <=> 2-(alpha-Hydroxyethyl)thiamine diphosphate + CO2 (R00014, EC 1.2.4.1). Catalysed by pyruvate dehydrogenase E1 component subunit alpha: pdhA (QEG99_00965).
2-(alpha-Hydroxyethyl)thiamine diphosphate + Enzyme N6-(lipoyl)lysine <=> [Dihydrolipoyllysine-residue acetyltransferase] S-acetyldihydrolipoyllysine + Thiamin diphosphate (R03270, EC 1.2.4.1). Catalysed by pyruvate dehydrogenase E1 component subunit alpha: pdhA.
Enzyme N6-(dihydrolipoyl)lysine <=> Enzyme N6-(lipoyl)lysine. Enzyme N6-(dihydrolipoyl)lysine + NAD+ <=> Enzyme N6-(lipoyl)lysine + NADH + H+ (R07618, EC 1.8.1.4). Catalysed by dihydrolipoyl dehydrogenase: lpdA (QEG99_00980).

Name of this pathway: Glycolysis / Gluconeogenesis - Mesomycoplasma lagogenitalium
KEGG pathway mlag00010
Class: Metabolism > Carbohydrate metabolism

Glycolysis is the process of converting glucose into pyruvate and generating small amounts of ATP (energy) and NADH (reducing power). It is a central pathway that produces important precursor metabolites: six-carbon compounds of glucose-6P and fructose-6P and three-carbon compounds of glycerone-P, glyceraldehyde-3P, glycerate-3P, phosphoenolpyruvate, and pyruvate. Acetyl-CoA, another important precursor metabolite, is produced by oxidative decarboxylation of pyruvate. When the enzyme genes of this pathway are examined in completely sequenced genomes, the reaction steps of three-carbon compounds from glycerone-P to pyruvate form a conserved core module, which is found in almost all organisms and which sometimes contains operon structures in bacterial genomes. Gluconeogenesis is a synthesis pathway of glucose from noncarbohydrate precursors. It is essentially a reversal of glycolysis with minor variations of alternative paths.

## Modules complete in this genome
Glycolysis, core module involving three-carbon compounds (M00002)
Glycolysis (Embden-Meyerhof pathway), glucose => pyruvate (M00001)
